One subsystem of EMBL GEMs Pseudoxanthomonas spadix BD a59, a genome-scale metabolic model of Pseudoxanthomonas spadix BD a59: 7 reactions and 8 genes.
The model file names no subsystems; reactions are grouped by the subsystem or pathway that their identifiers have in BiGG, VMH, KEGG or MetaCyc, so a group may be only a fragment of its pathway.

1. Alanine racemase, EC 5.1.1.1
   L-Alanine ⇌ D-Alanine  (cytosol)
   Genes: WP_014161574.1

2. D-Amino acid dehydrogenase, EC 1.4.99.1
   D-Alanine + Flavin adenine dinucleotide oxidized + H2O → Flavin adenine dinucleotide reduced + Ammonium + Pyruvate  (cytosol)
   Genes: WP_043290656.1

3. L-alanine transaminase, EC 2.6.1.2
   2-Oxoglutarate + L-Alanine ⇌ L-Glutamate + Pyruvate  (cytosol)
   Genes: WP_014160262.1 or WP_043290754.1

4. Aspartate transaminase, EC 2.6.1.1
   2-Oxoglutarate + L-Aspartate ⇌ L-Glutamate + Oxaloacetate  (cytosol)
   Genes: WP_014160262.1 or WP_014160673.1 or WP_043290754.1

5. L-asparaginase, EC 3.5.1.38
   L-Asparagine + H2O → L-Aspartate + Ammonium  (periplasm)
   Genes: WP_014161414.1

6. L-asparaginase, EC 3.5.1.38
   L-Asparagine + H2O → L-Aspartate + Ammonium  (cytosol)
   Genes: WP_014161414.1 or WP_043290399.1

7. Asparagine synthase (glutamine-hydrolysing), EC 6.3.5.4
   L-Aspartate + ATP + L-Glutamine + H2O → AMP + L-Asparagine + L-Glutamate + H+ + Diphosphate  (cytosol)
   Genes: WP_014161042.1

Subsystem: Alanine and Aspartate Metabolism